Gluconeogenesis in Herbinix hemicellulosilytica

Class: Carbohydrate biosynthesis. Proteins placed by automatic annotation (unreviewed entries).

Member: phosphoenolpyruvate carboxykinase (GTP) (EC 4.1.1.32). Genes: pckG (HHT355_1635, A0A0H5SJ39)
  oxaloacetate + GTP = phosphoenolpyruvate + GDP + CO2 [RHEA:10388]
Member: glucose-6-phosphate isomerase (EC 5.3.1.9). Genes: pgi (HHT355_2440, A0A0H5SLI8)
  alpha-D-glucose 6-phosphate = beta-D-fructose 6-phosphate [RHEA:11816]
Member: triose-phosphate isomerase (EC 5.3.1.1). Genes: tpiA (HHT355_0508, A0A0H5STS8)
  D-glyceraldehyde 3-phosphate = dihydroxyacetone phosphate [RHEA:18585]
Member: L-serine ammonia-lyase (EC 4.3.1.17). Genes: HHT355_0513 (A0A0H5STT2)
  L-serine = pyruvate + NH4(+) [RHEA:19169]
